Wybutosine-tRNA(Phe) biosynthesis in Junco hyemalis

Class: tRNA modification. Proteins placed by automatic annotation (unreviewed entries).

Member: tRNA 4-demethylwyosine synthase (AdoMet-dependent) (EC 4.1.3.44). Genes: ENSJHYG00000001510.1 (A0A8C5NIX0)
  N(1)-methylguanosine(37) in tRNA(Phe) + pyruvate + S-adenosyl-L-methionine = 4-demethylwyosine(37) in tRNA(Phe) + 5'-deoxyadenosine + L-methionine + CO2 + H2O [RHEA:36347]
Member: tRNA(Phe) 7-[(3-amino-3-carboxypropyl)-4-demethylwyosine(37)-N(4)]-methyltransferase (EC 2.1.1.282). Genes: ENSJHYG00000010337.1 (A0A8C5J7F9)
  4-demethyl-7-[(3S)-3-amino-3-carboxypropyl]wyosine(37) in tRNA(Phe) + S-adenosyl-L-methionine = 7-[(3S)-3-amino-3-carboxypropyl]wyosine(37) in tRNA(Phe) + S-adenosyl-L-homocysteine + H(+) [RHEA:36635]
Member: tRNA(Phe) [7-(3-amino-3-carboxypropyl)wyosine(37)-O]-methyltransferase (EC 2.1.1.290); tRNA(Phe) {7-[3-amino-3-(methoxycarbonyl)propyl]wyosine(37)-N}-methoxycarbonyltransferase (EC 2.3.1.231). Genes: ENSJHYG00000009283.1 (A0A8C5J346)
  7-[(3S)-3-amino-3-carboxypropyl]wyosine(37) in tRNA(Phe) + S-adenosyl-L-methionine = 7-[(3S)-(3-amino-3-methoxycarbonyl)propyl]wyosine(37) in tRNA(Phe) + S-adenosyl-L-homocysteine [RHEA:36903]
  7-[(3S)-(3-amino-3-methoxycarbonyl)propyl]wyosine(37) in tRNA(Phe) + S-adenosyl-L-methionine + CO2 = wybutosine(37) in tRNA(Phe) + S-adenosyl-L-homocysteine + 2 H(+) [RHEA:37119]
Other members. Genes: ENSJHYG00000009283.1 (A0A8C5J089)
